S-adenosylmethioninamine biosynthesis in Coprinopsis marcescibilis

Class: Amine and polyamine biosynthesis. Proteins placed by automatic annotation (unreviewed entries).

Sub-pathway: S-adenosylmethioninamine from S-adenosyl-L-methionine
Step 1 of 1: adenosylmethionine decarboxylase (EC 4.1.1.50). Genes: FA15DRAFT_649009 (A0A5C3KT10)
  S-adenosyl-L-methionine + H(+) = S-adenosyl 3-(methylsulfanyl)propylamine + CO2 [RHEA:15981]
